Organism: Raineyella fluvialis CBA3103, genome GCF_009646095.1 (Actinomycetota); 8 of 11 orthologous groups of one pathway present.

- ThiC, 4-amino-2-methyl-5-hydroxymethylpyrimidine (HMP) synthase ThiC (COG0422; EC 4.1.99.17): Rai3103_RS15235 (WP_153573286.1, 565 aa)
  5-amino-1-(5-phospho-beta-D-ribosyl)imidazole + S-adenosyl-L-methionine = 4-amino-2-methyl-5-(phosphooxymethyl)pyrimidine + CO + 5'-deoxyadenosine + formate + L-methionine + 3 H(+)
- ThiD, Hydroxymethylpyrimidine/phosphomethylpyrimidine kinase (COG0351; EC 2.7.1.49;EC 2.7.4.7): Rai3103_RS15610 (WP_153573345.1, 303 aa)
  4-amino-5-hydroxymethyl-2-methylpyrimidine + ATP = 4-amino-2-methyl-5-(phosphooxymethyl)pyrimidine + ADP + H(+); 4-amino-2-methyl-5-(phosphooxymethyl)pyrimidine + ATP = 4-amino-2-methyl-5-(diphosphooxymethyl)pyrimidine + ADP
- ThiS, Sulfur carrier protein ThiS (COG2104): Rai3103_RS10955 (WP_153572640.1, 78 aa)
- ThiE, Thiamine monophosphate synthase (COG0352; EC 2.5.1.3): Rai3103_RS10945 (WP_153573716.1, 225 aa), Rai3103_RS17645 (WP_228489225.1, 546 aa)
  (1) 2-[(2R,5Z)-2-carboxy-4-methylthiazol-5(2H)-ylidene]ethyl phosphate + 4-amino-2-methyl-5-(diphosphooxymethyl)pyrimidine + 2 H(+) = thiamine phosphate + CO2 + diphosphate. (2) 2-(2-carboxy-4-methylthiazol-5-yl)ethyl phosphate + 4-amino-2-methyl-5-(diphosphooxymethyl)pyrimidine + 2 H(+) = thiamine phosphate + CO2 + diphosphate. (3) 4-methyl-5-(2-phosphooxyethyl)-thiazole + 4-amino-2-methyl-5-(diphosphooxymethyl)pyrimidine + H(+) = thiamine phosphate + diphosphate
- ThiG, Thiazole synthase ThiGH, ThiG subunit (COG2022; EC 2.8.1.10): Rai3103_RS10960 (WP_153572641.1, 275 aa), Rai3103_RS14110 (WP_153573110.1, 262 aa)
  [ThiS sulfur-carrier protein]-C-terminal-Gly-aminoethanethioate + 2-iminoacetate + 1-deoxy-D-xylulose 5-phosphate = [ThiS sulfur-carrier protein]-C-terminal Gly-Gly + 2-[(2R,5Z)-2-carboxy-4-methylthiazol-5(2H)-ylidene]ethyl phosphate + 2 H2O + H(+)
- ThiH, 2-iminoacetate synthase ThiH (COG1060; EC 4.1.99.19): Rai3103_RS14105 (WP_153573109.1, 383 aa)
  L-tyrosine + S-adenosyl-L-methionine + NADPH = 2-iminoacetate + 4-methylphenol + 5'-deoxyadenosine + L-methionine + NADP(+)
- ThiL, Thiamine monophosphate kinase (COG0611; EC 2.7.4.16): Rai3103_RS15615 (WP_153573346.1, 344 aa)
  thiamine phosphate + ATP = thiamine diphosphate + ADP
- ThiM, Hydroxyethylthiazole kinase (COG2145; EC 2.7.1.50): Rai3103_RS18445 (WP_277873021.1, 115 aa), Rai3103_RS18450 (WP_277873005.1, 184 aa)
  5-(2-hydroxyethyl)-4-methylthiazole + ATP = 4-methyl-5-(2-phosphooxyethyl)-thiazole + ADP + H(+)
Not found in this genome: ThiI (COG0301), ThiN (COG1564), ThiR (COG1992)

Pathway or system: Thiamine biosynthesis.
